One subsystem of modelBC (27410/27410-2020-group-project-group-7_vibrio-natriegens), a genome-scale metabolic model of Vibrio natriegens NBRC 15636 = ATCC 14048 = DSM 759: 151 reactions and 22 genes.
The model file names no subsystems; reactions are grouped by the subsystem or pathway that their identifiers have in BiGG, VMH, KEGG or MetaCyc, so a group may be only a fragment of its pathway.

1. Acyl-(acyl carrier protein):phosphate acyltransferase (C12:0)
   Dodecanoyl-ACP (n-C12:0ACP) + H+ + Phosphate => Acyl carrier protein + Dodecanoly-phosphate (n-C12:0)  (cytosol)
   Genes: WP_020335644.1 or (WP_004406112.1 and WP_020335644.1)

2. Acyl-phosphate:glycerol-3-phosphate acyltransferase (C12:0)
   Dodecanoly-phosphate (n-C12:0) + Glycerol 3-phosphate => 1-dodecanoyl-sn-glycerol 3-phosphate + H+ + Phosphate  (cytosol)
   Genes: WP_020335866.1

3. 1-tetradecanoyl-sn-glycerol 3-phosphate O-acyltransferase (n-C12:0), EC 2.3.1.51
   1-dodecanoyl-sn-glycerol 3-phosphate + Dodecanoyl-ACP (n-C12:0ACP) => Acyl carrier protein + 1,2-didodecanoyl-sn-glycerol 3-phosphate  (cytosol)
   Genes: WP_014233066.1

4. CDP-diacylglycerol synthetase (n-C12:0), EC 2.7.7.41
   CTP + H+ + 1,2-didodecanoyl-sn-glycerol 3-phosphate => CDP-1,2-didodecanoylglycerol + Diphosphate  (cytosol)
   Genes: WP_024373059.1

5. Phosphatidylglycerol synthase (n-C12:0), EC 2.7.8.5
   CDP-1,2-didodecanoylglycerol + Glycerol 3-phosphate => CMP + H+ + Phosphatidylglycerophosphate (didodecanoyl, n-C12:0)  (cytosol)
   Genes: WP_014232394.1

6. Phosphatidylglycerol phosphate phosphatase (n-C14:0), EC 3.1.3.27
   H2O + Phosphatidylglycerophosphate (didodecanoyl, n-C12:0) => Phosphatidylglycerol (didodecanoyl, n-C12:0) + Phosphate  (cytosol)
   Genes: WP_020333702.1 or WP_024372613.1

7. Phosphatidylserine syntase (n-C12:0), EC 2.7.8.8
   CDP-1,2-didodecanoylglycerol + L-Serine => CMP + H+ + Phosphatidylserine (didodecanoyl, n-C12:0)  (cytosol)
   Genes: WP_020334021.1

8. Phosphatidylserine decarboxylase (n-C12:0), EC 4.1.1.65
   H+ + Phosphatidylserine (didodecanoyl, n-C12:0) => CO2 + Phosphatidylethanolamine (didodecanoyl, n-C12:0)  (cytosol)
   Genes: WP_020336190.1

9. Phosphatidate phosphatase (n-C12:0)
   H2O + 1,2-didodecanoyl-sn-glycerol 3-phosphate => 1,2-Diacyl-sn-glycerol (didodecanoyl, n-C12:0) + Phosphate  (cytosol)
   Genes: WP_024372613.1

10. Diacylglycerol kinase (n-C12:0)
   1,2-Diacyl-sn-glycerol (didodecanoyl, n-C12:0) + ATP => ADP + H+ + 1,2-didodecanoyl-sn-glycerol 3-phosphate  (cytosol)
   Genes: WP_014230592.1

11. Acylphosphatase (C12:0)
   Dodecanoly-phosphate (n-C12:0) + H2O => Dodecanoate (n-C12:0) + 2 H+ + Phosphate  (cytosol)
   Genes: WP_014231913.1

12. Acyl-(acyl carrier protein):phosphate acyltransferase (C14:0)
   H+ + Myristoyl-ACP (n-C14:0ACP) + Phosphate => Acyl carrier protein + Tetradecanoyl-phosphate (n-C14:0)  (cytosol)
   Genes: WP_020335644.1 or (WP_004406112.1 and WP_020335644.1)

13. Acyl-phosphate:glycerol-3-phosphate acyltransferase (C14:0)
   Glycerol 3-phosphate + Tetradecanoyl-phosphate (n-C14:0) => 1-tetradecanoyl-sn-glycerol 3-phosphate + H+ + Phosphate  (cytosol)
   Genes: WP_020335866.1

14. 1-tetradecanoyl-sn-glycerol 3-phosphate O-acyltransferase (n-C14:0), EC 2.3.1.51
   1-tetradecanoyl-sn-glycerol 3-phosphate + Myristoyl-ACP (n-C14:0ACP) => Acyl carrier protein + 1,2-ditetradecanoyl-sn-glycerol 3-phosphate  (cytosol)
   Genes: WP_014233066.1

15. CDP-diacylglycerol synthetase (n-C14:0), EC 2.7.7.41
   CTP + H+ + 1,2-ditetradecanoyl-sn-glycerol 3-phosphate => CDP-1,2-ditetradecanoylglycerol + Diphosphate  (cytosol)
   Genes: WP_024373059.1

16. Phosphatidylglycerol synthase (n-C14:0)
   CDP-1,2-ditetradecanoylglycerol + Glycerol 3-phosphate => CMP + H+ + Phosphatidylglycerophosphate (ditetradecanoyl, n-C14:0)  (cytosol)
   Genes: WP_014232394.1

17. Phosphatidylglycerol phosphate phosphatase (n-C14:0)
   H2O + Phosphatidylglycerophosphate (ditetradecanoyl, n-C14:0) => Phosphatidylglycerol (ditetradecanoyl, n-C14:0) + Phosphate  (cytosol)
   Genes: WP_020333702.1 or WP_024372613.1

18. Phosphatidylserine syntase (n-C14:0)
   CDP-1,2-ditetradecanoylglycerol + L-Serine => CMP + H+ + Phosphatidylserine (ditetradecanoyl, n-C14:0)  (cytosol)
   Genes: WP_020334021.1

19. Phosphatidylserine decarboxylase (n-C14:0)
   H+ + Phosphatidylserine (ditetradecanoyl, n-C14:0) => CO2 + Phosphatidylethanolamine (ditetradecanoyl, n-C14:0)  (cytosol)
   Genes: WP_020336190.1

20. Phosphatidate phosphatase (n-C14:0)
   H2O + 1,2-ditetradecanoyl-sn-glycerol 3-phosphate => 1,2-Diacyl-sn-glycerol (ditetradecanoyl, n-C14:0) + Phosphate  (cytosol)
   Genes: WP_024372613.1

21. Diacylglycerol kinase (n-C14:0)
   1,2-Diacyl-sn-glycerol (ditetradecanoyl, n-C14:0) + ATP => ADP + H+ + 1,2-ditetradecanoyl-sn-glycerol 3-phosphate  (cytosol)
   Genes: WP_014230592.1

22. Acylphosphatase (C14:0)
   H2O + Tetradecanoyl-phosphate (n-C14:0) => 2 H+ + Phosphate + Tetradecanoate (n-C14:0)  (cytosol)
   Genes: WP_014231913.1

23. Acyl-(acyl carrier protein):phosphate acyltransferase (C14:1)
   H+ + Phosphate + Cis-tetradec-7-enoyl-[acyl-carrier protein] (n-C14:1) => Acyl carrier protein + Tetradecanoyl-phosphate (n-C14:1)  (cytosol)
   Genes: WP_020335644.1 or (WP_004406112.1 and WP_020335644.1)

24. Acyl-phosphate:glycerol-3-phosphate acyltransferase (C14:1)
   Glycerol 3-phosphate + Tetradecanoyl-phosphate (n-C14:1) => 1-tetradec-7-enoyl-sn-glycerol 3-phosphate + H+ + Phosphate  (cytosol)
   Genes: WP_020335866.1

25. 1-tetradec-7-enoyl-sn-glycerol 3-phosphate O-acyltransferase (n-C14:1), EC 2.3.1.51
   1-tetradec-7-enoyl-sn-glycerol 3-phosphate + Cis-tetradec-7-enoyl-[acyl-carrier protein] (n-C14:1) => Acyl carrier protein + 1,2-ditetradec-7-enoyl-sn-glycerol 3-phosphate  (cytosol)
   Genes: WP_014233066.1

26. CDP-diacylglycerol synthetase (n-C14:1), EC 2.7.7.41
   CTP + H+ + 1,2-ditetradec-7-enoyl-sn-glycerol 3-phosphate => CDP-1,2-ditetradec-7-enoylglycerol + Diphosphate  (cytosol)
   Genes: WP_024373059.1

27. Phosphatidylglycerol synthase (n-C14:1)
   CDP-1,2-ditetradec-7-enoylglycerol + Glycerol 3-phosphate => CMP + H+ + Phosphatidylglycerophosphate (ditetradec-7-enoyl, n-C14:1)  (cytosol)
   Genes: WP_014232394.1

28. Phosphatidylglycerol phosphate phosphatase (n-C14:1)
   H2O + Phosphatidylglycerophosphate (ditetradec-7-enoyl, n-C14:1) => Phosphatidylglycerol (ditetradec-7-enoyl, n-C14:1) + Phosphate  (cytosol)
   Genes: WP_020333702.1 or WP_024372613.1

29. Phosphatidylserine syntase (n-C14:1)
   CDP-1,2-ditetradec-7-enoylglycerol + L-Serine => CMP + H+ + Phosphatidylserine (ditetradec-7-enoyl, n-C14:1)  (cytosol)
   Genes: WP_020334021.1

30. Phosphatidylserine decarboxylase (n-C14:1)
   H+ + Phosphatidylserine (ditetradec-7-enoyl, n-C14:1) => CO2 + Phosphatidylethanolamine (ditetradec-7-enoyl, n-C14:1)  (cytosol)
   Genes: WP_020336190.1

31. Phosphatidate phosphatase (n-C14:1)
   H2O + 1,2-ditetradec-7-enoyl-sn-glycerol 3-phosphate => 1,2-Diacyl-sn-glycerol (ditetradec-7-enoyl, n-C14:1) + Phosphate  (cytosol)
   Genes: WP_024372613.1

32. Diacylglycerol kinase (n-C14:1)
   1,2-Diacyl-sn-glycerol (ditetradec-7-enoyl, n-C14:1) + ATP => ADP + H+ + 1,2-ditetradec-7-enoyl-sn-glycerol 3-phosphate  (cytosol)
   Genes: WP_014230592.1

33. Acylphosphatase (C14:1)
   H2O + Tetradecanoyl-phosphate (n-C14:1) => 2 H+ + Phosphate + Tetradecenoate (n-C14:1)  (cytosol)
   Genes: WP_014231913.1

34. Acyl-(acyl carrier protein):phosphate acyltransferase (C16:0)
   H+ + Palmitoyl-ACP (n-C16:0ACP) + Phosphate => Acyl carrier protein + Hexadecanoyl-phosphate (n-C16:0)  (cytosol)
   Genes: WP_020335644.1 or (WP_004406112.1 and WP_020335644.1)

35. Acyl-phosphate:glycerol-3-phosphate acyltransferase (C16:0)
   Glycerol 3-phosphate + Hexadecanoyl-phosphate (n-C16:0) => 1-hexadecanoyl-sn-glycerol 3-phosphate + H+ + Phosphate  (cytosol)
   Genes: WP_020335866.1

36. 1-hexadecanoyl-sn-glycerol 3-phosphate O-acyltransferase (n-C16:0), EC 2.3.1.51
   1-hexadecanoyl-sn-glycerol 3-phosphate + Palmitoyl-ACP (n-C16:0ACP) => Acyl carrier protein + 1,2-dihexadecanoyl-sn-glycerol 3-phosphate  (cytosol)
   Genes: WP_014233066.1

37. CDP-diacylglycerol synthetase (n-C16:0), EC 2.7.7.41
   CTP + H+ + 1,2-dihexadecanoyl-sn-glycerol 3-phosphate => CDP-1,2-dihexadecanoylglycerol + Diphosphate  (cytosol)
   Genes: WP_024373059.1

38. Phosphatidylglycerol synthase (n-C16:0), EC 2.7.8.5
   CDP-1,2-dihexadecanoylglycerol + Glycerol 3-phosphate => CMP + H+ + Phosphatidylglycerophosphate (dihexadecanoyl, n-C16:0)  (cytosol)
   Genes: WP_014232394.1

39. Phosphatidylglycerol phosphate phosphatase (n-C16:0), EC 3.1.3.27
   H2O + Phosphatidylglycerophosphate (dihexadecanoyl, n-C16:0) => Phosphatidylglycerol (dihexadecanoyl, n-C16:0) + Phosphate  (cytosol)
   Genes: WP_020333702.1 or WP_024372613.1

40. Phosphatidylserine syntase (n-C16:0), EC 2.7.8.8
   CDP-1,2-dihexadecanoylglycerol + L-Serine => CMP + H+ + Phosphatidylserine (dihexadecanoyl, n-C16:0)  (cytosol)
   Genes: WP_020334021.1

41. Phosphatidylserine decarboxylase (n-C16:0), EC 4.1.1.65
   H+ + Phosphatidylserine (dihexadecanoyl, n-C16:0) => CO2 + Phosphatidylethanolamine (dihexadecanoyl, n-C16:0)  (cytosol)
   Genes: WP_020336190.1

42. Phosphatidate phosphatase (n-C16:0), EC 3.1.3.4
   H2O + 1,2-dihexadecanoyl-sn-glycerol 3-phosphate => 1,2-Diacyl-sn-glycerol (dihexadecanoyl, n-C16:0) + Phosphate  (cytosol)
   Genes: WP_024372613.1

43. Diacylglycerol kinase (n-C16:0), EC 2.7.1.107
   1,2-Diacyl-sn-glycerol (dihexadecanoyl, n-C16:0) + ATP => ADP + H+ + 1,2-dihexadecanoyl-sn-glycerol 3-phosphate  (cytosol)
   Genes: WP_014230592.1

44. Acylphosphatase (C16:0)
   H2O + Hexadecanoyl-phosphate (n-C16:0) => 2 H+ + Hexadecanoate (n-C16:0) + Phosphate  (cytosol)
   Genes: WP_014231913.1

45. 2-acyl-glycerophospho-ethanolamine acyltransferase (n-C16:0), EC 2.3.1.40
   2-Acyl-sn-glycero-3-phosphoethanolamine (n-C16:0) + ATP + Hexadecanoate (n-C16:0) => AMP + Phosphatidylethanolamine (dihexadecanoyl, n-C16:0) + Diphosphate  (cytosol)
   Genes: WP_020336159.1

46. Acyl-(acyl carrier protein):phosphate acyltransferase (C16:1)
   H+ + Cis-hexadec-9-enoyl-[acyl-carrier protein] (n-C16:1) + Phosphate => Acyl carrier protein + Hexadecanoyl-phosphate (n-C16:1)  (cytosol)
   Genes: WP_020335644.1 or (WP_004406112.1 and WP_020335644.1)

47. Acyl-phosphate:glycerol-3-phosphate acyltransferase (C16:1)
   Glycerol 3-phosphate + Hexadecanoyl-phosphate (n-C16:1) => 1-hexadec-9-enoyl-sn-glycerol 3-phosphate + H+ + Phosphate  (cytosol)
   Genes: WP_020335866.1

48. 1-hexadec-7-enoyl-sn-glycerol 3-phosphate O-acyltransferase (n-C16:1), EC 2.3.1.51
   1-hexadec-9-enoyl-sn-glycerol 3-phosphate + Cis-hexadec-9-enoyl-[acyl-carrier protein] (n-C16:1) => Acyl carrier protein + 1,2-dihexadec-9-enoyl-sn-glycerol 3-phosphate  (cytosol)
   Genes: WP_014233066.1

49. CDP-diacylglycerol synthetase (n-C16:1), EC 2.7.7.41
   CTP + H+ + 1,2-dihexadec-9-enoyl-sn-glycerol 3-phosphate => CDP-1,2-dihexadec-9-enoylglycerol + Diphosphate  (cytosol)
   Genes: WP_024373059.1

50. Phosphatidylglycerol synthase (n-C16:1), EC 2.7.8.5
   CDP-1,2-dihexadec-9-enoylglycerol + Glycerol 3-phosphate => CMP + H+ + Phosphatidylglycerophosphate (dihexadec-9-enoyl, n-C16:1)  (cytosol)
   Genes: WP_014232394.1

51. Phosphatidylglycerol phosphate phosphatase (n-C16:1), EC 3.1.3.27
   H2O + Phosphatidylglycerophosphate (dihexadec-9-enoyl, n-C16:1) => Phosphatidylglycerol (dihexadec-9-enoyl, n-C16:1) + Phosphate  (cytosol)
   Genes: WP_020333702.1 or WP_024372613.1

52. Phosphatidylserine syntase (n-C16:1), EC 2.7.8.8
   CDP-1,2-dihexadec-9-enoylglycerol + L-Serine => CMP + H+ + Phosphatidylserine (dihexadec-9-enoyl, n-C16:1)  (cytosol)
   Genes: WP_020334021.1

53. Phosphatidylserine decarboxylase (n-C16:1), EC 4.1.1.65
   H+ + Phosphatidylserine (dihexadec-9-enoyl, n-C16:1) => CO2 + Phosphatidylethanolamine (dihexadec-9enoyl, n-C16:1)  (cytosol)
   Genes: WP_020336190.1

54. Phosphatidate phosphatase (n-C16:1)
   H2O + 1,2-dihexadec-9-enoyl-sn-glycerol 3-phosphate => 1,2-Diacyl-sn-glycerol (dihexadec-9-enoyl, n-C16:1) + Phosphate  (cytosol)
   Genes: WP_024372613.1

55. Diacylglycerol kinase (n-C16:1)
   1,2-Diacyl-sn-glycerol (dihexadec-9-enoyl, n-C16:1) + ATP => ADP + H+ + 1,2-dihexadec-9-enoyl-sn-glycerol 3-phosphate  (cytosol)
   Genes: WP_014230592.1

56. Acylphosphatase (C16:1)
   H2O + Hexadecanoyl-phosphate (n-C16:1) => 2 H+ + Hexadecenoate (n-C16:1) + Phosphate  (cytosol)
   Genes: WP_014231913.1

57. Acyl-(acyl carrier protein):phosphate acyltransferase (C18:0)
   H+ + Octadecanoyl-ACP (n-C18:0ACP) + Phosphate => Acyl carrier protein + Octadecanoyl-phosphate (n-C18:0)  (cytosol)
   Genes: WP_020335644.1 or (WP_004406112.1 and WP_020335644.1)

58. Acyl-phosphate:glycerol-3-phosphate acyltransferase (C18:0)
   Glycerol 3-phosphate + Octadecanoyl-phosphate (n-C18:0) => 1-octadecanoyl-sn-glycerol 3-phosphate + H+ + Phosphate  (cytosol)
   Genes: WP_020335866.1

59. 1-octadecanoyl-sn-glycerol 3-phosphate O-acyltransferase (n-C18:0), EC 2.3.1.51
   1-octadecanoyl-sn-glycerol 3-phosphate + Octadecanoyl-ACP (n-C18:0ACP) => Acyl carrier protein + 1,2-dioctadecanoyl-sn-glycerol 3-phosphate  (cytosol)
   Genes: WP_014233066.1

60. CDP-diacylglycerol synthetase (n-C18:0), EC 2.7.7.41
   CTP + H+ + 1,2-dioctadecanoyl-sn-glycerol 3-phosphate => CDP-1,2-dioctadecanoylglycerol + Diphosphate  (cytosol)
   Genes: WP_024373059.1

61. Phosphatidylglycerol synthase (n-C18:0), EC 2.7.8.5
   CDP-1,2-dioctadecanoylglycerol + Glycerol 3-phosphate => CMP + H+ + Phosphatidylglycerophosphate (dioctadecanoyl, n-C18:0)  (cytosol)
   Genes: WP_014232394.1

62. Phosphatidylglycerol phosphate phosphatase (n-C18:0), EC 3.1.3.27
   H2O + Phosphatidylglycerophosphate (dioctadecanoyl, n-C18:0) => Phosphatidylglycerol (dioctadecanoyl, n-C18:0) + Phosphate  (cytosol)
   Genes: WP_020333702.1 or WP_024372613.1

63. Phosphatidylserine syntase (n-C18:0), EC 2.7.8.8
   CDP-1,2-dioctadecanoylglycerol + L-Serine => CMP + H+ + Phosphatidylserine (dioctadecanoyl, n-C18:0)  (cytosol)
   Genes: WP_020334021.1

64. Phosphatidylserine decarboxylase (n-C18:0), EC 4.1.1.65
   H+ + Phosphatidylserine (dioctadecanoyl, n-C18:0) => CO2 + Phosphatidylethanolamine (dioctadecanoyl, n-C18:0)  (cytosol)
   Genes: WP_020336190.1

65. Phosphatidate phosphatase (n-C18:0)
   H2O + 1,2-dioctadecanoyl-sn-glycerol 3-phosphate => 1,2-Diacyl-sn-glycerol (dioctadecanoyl, n-C18:0) + Phosphate  (cytosol)
   Genes: WP_024372613.1

66. Diacylglycerol kinase (n-C18:0)
   1,2-Diacyl-sn-glycerol (dioctadecanoyl, n-C18:0) + ATP => ADP + H+ + 1,2-dioctadecanoyl-sn-glycerol 3-phosphate  (cytosol)
   Genes: WP_014230592.1

67. Acylphosphatase (C18:0)
   H2O + Octadecanoyl-phosphate (n-C18:0) => 2 H+ + Octadecanoate (n-C18:0) + Phosphate  (cytosol)
   Genes: WP_014231913.1

68. 2-acyl-glycerophospho-ethanolamine acyltransferase (n-C18:0), EC 2.3.1.40
   2-Acyl-sn-glycero-3-phosphoethanolamine (n-C18:0) + ATP + Octadecanoate (n-C18:0) => AMP + Phosphatidylethanolamine (dioctadecanoyl, n-C18:0) + Diphosphate  (cytosol)
   Genes: WP_020336159.1

69. Acyl-(acyl carrier protein):phosphate acyltransferase (C18:1)
   H+ + Cis-octadec-11-enoyl-[acyl-carrier protein] (n-C18:1) + Phosphate => Acyl carrier protein + Octadecanoyl-phosphate (n-C18:1)  (cytosol)
   Genes: WP_020335644.1 or (WP_004406112.1 and WP_020335644.1)

70. Acyl-phosphate:glycerol-3-phosphate acyltransferase (C18:1)
   Glycerol 3-phosphate + Octadecanoyl-phosphate (n-C18:1) => 1-octadec-11-enoyl-sn-glycerol 3-phosphate + H+ + Phosphate  (cytosol)
   Genes: WP_020335866.1

71. 1-octadec-7-enoyl-sn-glycerol 3-phosphate O-acyltransferase (n-C18:1), EC 2.3.1.51
   1-octadec-11-enoyl-sn-glycerol 3-phosphate + Cis-octadec-11-enoyl-[acyl-carrier protein] (n-C18:1) => Acyl carrier protein + 1,2-dioctadec-11-enoyl-sn-glycerol 3-phosphate  (cytosol)
   Genes: WP_014233066.1

72. CDP-diacylglycerol synthetase (n-C18:1), EC 2.7.7.41
   CTP + H+ + 1,2-dioctadec-11-enoyl-sn-glycerol 3-phosphate => CDP-1,2-dioctadec-11-enoylglycerol + Diphosphate  (cytosol)
   Genes: WP_024373059.1

73. Phosphatidylglycerol synthase (n-C18:1), EC 2.7.8.5
   CDP-1,2-dioctadec-11-enoylglycerol + Glycerol 3-phosphate => CMP + H+ + Phosphatidylglycerophosphate (dioctadec-11-enoyl, n-C18:1)  (cytosol)
   Genes: WP_014232394.1

74. Phosphatidylglycerol phosphate phosphatase (n-C18:1), EC 3.1.3.27
   H2O + Phosphatidylglycerophosphate (dioctadec-11-enoyl, n-C18:1) => Phosphatidylglycerol (dioctadec-11-enoyl, n-C18:1) + Phosphate  (cytosol)
   Genes: WP_020333702.1 or WP_024372613.1

75. Phosphatidylserine syntase (n-C18:1), EC 2.7.8.8
   CDP-1,2-dioctadec-11-enoylglycerol + L-Serine => CMP + H+ + Phosphatidylserine (dioctadec-11-enoyl, n-C18:1)  (cytosol)
   Genes: WP_020334021.1

76. Phosphatidylserine decarboxylase (n-C18:1), EC 4.1.1.65
   H+ + Phosphatidylserine (dioctadec-11-enoyl, n-C18:1) => CO2 + Phosphatidylethanolamine (dioctadec-11-enoyl, n-C18:1)  (cytosol)
   Genes: WP_020336190.1

77. Phosphatidate phosphatase (n-C18:1)
   H2O + 1,2-dioctadec-11-enoyl-sn-glycerol 3-phosphate => 1,2-Diacyl-sn-glycerol (dioctadec-11-enoyl, n-C18:1) + Phosphate  (cytosol)
   Genes: WP_024372613.1

78. Diacylglycerol kinase (n-C18:1)
   1,2-Diacyl-sn-glycerol (dioctadec-11-enoyl, n-C18:1) + ATP => ADP + H+ + 1,2-dioctadec-11-enoyl-sn-glycerol 3-phosphate  (cytosol)
   Genes: WP_014230592.1

79. Acylphosphatase (C18:1)
   H2O + Octadecanoyl-phosphate (n-C18:1) => 2 H+ + Octadecenoate (n-C18:1) + Phosphate  (cytosol)
   Genes: WP_014231913.1

80. Glycerophosphodiester phosphodiesterase (Glycerophosphocholine), EC 3.1.4.46
   Sn-Glycero-3-phosphocholine + H2O => Choline + Glycerol 3-phosphate + H+  (cytosol)
   Genes: WP_020334316.1 or WP_024373029.1

81. Glycerol-3-phosphate acyltransferase (C12:0), EC 2.3.1.15
   Dodecanoyl-ACP (n-C12:0ACP) + Glycerol 3-phosphate => 1-dodecanoyl-sn-glycerol 3-phosphate + Acyl carrier protein  (cytosol)
   Genes: WP_004406112.1 or WP_020334036.1 or (WP_004406112.1 and WP_020334036.1)

82. Glycerol-3-phosphate acyltransferase (C14:0), EC 2.3.1.15
   Glycerol 3-phosphate + Myristoyl-ACP (n-C14:0ACP) => 1-tetradecanoyl-sn-glycerol 3-phosphate + Acyl carrier protein  (cytosol)
   Genes: WP_004406112.1 or WP_020334036.1 or (WP_004406112.1 and WP_020334036.1)

83. Glycerol-3-phosphate acyltransferase (C14:1), EC 2.3.1.15
   Glycerol 3-phosphate + Cis-tetradec-7-enoyl-[acyl-carrier protein] (n-C14:1) => 1-tetradec-7-enoyl-sn-glycerol 3-phosphate + Acyl carrier protein  (cytosol)
   Genes: WP_004406112.1 or WP_020334036.1 or (WP_004406112.1 and WP_020334036.1)

84. Glycerol-3-phosphate acyltransferase (C16:0), EC 2.3.1.15
   Glycerol 3-phosphate + Palmitoyl-ACP (n-C16:0ACP) => 1-hexadecanoyl-sn-glycerol 3-phosphate + Acyl carrier protein  (cytosol)
   Genes: WP_004406112.1 or WP_020334036.1 or (WP_004406112.1 and WP_020334036.1)

85. Glycerol-3-phosphate acyltransferase (C16:1), EC 2.3.1.15
   Glycerol 3-phosphate + Cis-hexadec-9-enoyl-[acyl-carrier protein] (n-C16:1) => 1-hexadec-9-enoyl-sn-glycerol 3-phosphate + Acyl carrier protein  (cytosol)
   Genes: WP_004406112.1 or WP_020334036.1 or (WP_004406112.1 and WP_020334036.1)

86. Glycerol-3-phosphate acyltransferase (C18:0), EC 2.3.1.15
   Glycerol 3-phosphate + Octadecanoyl-ACP (n-C18:0ACP) => 1-octadecanoyl-sn-glycerol 3-phosphate + Acyl carrier protein  (cytosol)
   Genes: WP_004406112.1 or WP_020334036.1 or (WP_004406112.1 and WP_020334036.1)

87. Glycerol-3-phosphate acyltransferase (C18:1), EC 2.3.1.15
   Glycerol 3-phosphate + Cis-octadec-11-enoyl-[acyl-carrier protein] (n-C18:1) => 1-octadec-11-enoyl-sn-glycerol 3-phosphate + Acyl carrier protein  (cytosol)
   Genes: WP_004406112.1 or WP_020334036.1 or (WP_004406112.1 and WP_020334036.1)

88. Glycerol-3-phosphate dehydrogenase (NAD), EC 1.1.1.94
   Glycerol 3-phosphate + NAD+ <=> Dihydroxyacetone phosphate + H+ + NADH  (cytosol)
   Genes: WP_014233865.1

89. Glycerol-3-phosphate dehydrogenase (NADP), EC 1.1.1.94
   Dihydroxyacetone phosphate + H+ + NADPH => Glycerol 3-phosphate + NADP+  (cytosol)
   Genes: WP_020336194.1

90. Glycerophosphodiester phosphodiesterase (Glycerophosphocholine), EC 3.1.4.46
   Sn-Glycero-3-phosphocholine + H2O => Choline + Glycerol 3-phosphate + H+  (periplasm)
   Genes: WP_020334316.1

91. Glycerophosphodiester phosphodiesterase (Glycerophosphoserine), EC 3.1.4.46
   Glycerophosphoserine + H2O => Glycerol 3-phosphate + H+ + L-Serine  (cytosol)
   Genes: WP_020334316.1 or WP_024373029.1

92. Glycerophosphodiester phosphodiesterase (Glycerophosphoserine), EC 3.1.4.46
   Glycerophosphoserine + H2O => Glycerol 3-phosphate + H+ + L-Serine  (periplasm)
   Genes: WP_020334316.1

93. Glycerophosphodiester phosphodiesterase (Glycerophosphoglycerol), EC 3.1.4.46
   Glycerophosphoglycerol + H2O => Glycerol + Glycerol 3-phosphate + H+  (cytosol)
   Genes: WP_020334316.1 or WP_024373029.1

94. Glycerophosphodiester phosphodiesterase (Glycerophosphoglycerol), EC 3.1.4.46
   Glycerophosphoglycerol + H2O => Glycerol + Glycerol 3-phosphate + H+  (periplasm)
   Genes: WP_020334316.1

95. Cardiolipin synthase (periplasmic, n-C12:0)
   2 Phosphatidylglycerol (didodecanoyl, n-C12:0) <=> Cardiolipin (tetradodecanoyl, n-C12:0) + Glycerol  (periplasm)
   Genes: WP_014231527.1 or WP_014233632.1

96. Cardiolipin hydrolase (periplasm, n-C12:0)
   Cardiolipin (tetradodecanoyl, n-C12:0) + H2O => H+ + 1,2-didodecanoyl-sn-glycerol 3-phosphate + Phosphatidylglycerol (didodecanoyl, n-C12:0)  (periplasm)

97. Phospholipase A2 (phosphatidate, n-C12:0) (periplasm), EC 3.1.1.4
   H2O + 1,2-didodecanoyl-sn-glycerol 3-phosphate => 1-dodecanoyl-sn-glycerol 3-phosphate + Dodecanoate (n-C12:0) + H+  (periplasm)

98. Lysophospholipase L1 (2-acylglycerophosphotidate, n-C12:0) (periplasm), EC 3.1.1.5
   1-dodecanoyl-sn-glycerol 3-phosphate + H2O => Dodecanoate (n-C12:0) + Glycerol 3-phosphate + H+  (periplasm)
   Genes: WP_014234243.1

99. Cardiolipin synthase (periplasmic, n-C14:0)
   2 Phosphatidylglycerol (ditetradecanoyl, n-C14:0) <=> Cardiolipin (tetratetradecanoyl, n-C14:0) + Glycerol  (periplasm)
   Genes: WP_014231527.1 or WP_014233632.1

100. Cardiolipin hydrolase (periplasm, n-C14:0)
   Cardiolipin (tetratetradecanoyl, n-C14:0) + H2O => H+ + 1,2-ditetradecanoyl-sn-glycerol 3-phosphate + Phosphatidylglycerol (ditetradecanoyl, n-C14:0)  (periplasm)

101. Phospholipase A2 (phosphatidate, n-C14:0) (periplasm), EC 3.1.1.4
   H2O + 1,2-ditetradecanoyl-sn-glycerol 3-phosphate => 1-tetradecanoyl-sn-glycerol 3-phosphate + H+ + Tetradecanoate (n-C14:0)  (periplasm)

102. Lysophospholipase L1 (2-acylglycerophosphotidate, n-C14:0) (periplasm), EC 3.1.1.5
   1-tetradecanoyl-sn-glycerol 3-phosphate + H2O => Glycerol 3-phosphate + H+ + Tetradecanoate (n-C14:0)  (periplasm)
   Genes: WP_014234243.1

103. Cardiolipin synthase (periplasmic, n-C14:1)
   2 Phosphatidylglycerol (ditetradec-7-enoyl, n-C14:1) <=> Cardiolipin (tetratetradec-7-enoyl, n-C14:1) + Glycerol  (periplasm)
   Genes: WP_014231527.1 or WP_014233632.1

104. Cardiolipin hydrolase (periplasm, n-C14:1)
   Cardiolipin (tetratetradec-7-enoyl, n-C14:1) + H2O => H+ + 1,2-ditetradec-7-enoyl-sn-glycerol 3-phosphate + Phosphatidylglycerol (ditetradec-7-enoyl, n-C14:1)  (periplasm)

105. Phospholipase A2 (phosphatidate, n-C14:1) (periplasm), EC 3.1.1.4
   H2O + 1,2-ditetradec-7-enoyl-sn-glycerol 3-phosphate => 1-tetradec-7-enoyl-sn-glycerol 3-phosphate + H+ + Tetradecenoate (n-C14:1)  (periplasm)

106. Lysophospholipase L1 (2-acylglycerophosphotidate, n-C14:1) (periplasm), EC 3.1.1.5
   1-tetradec-7-enoyl-sn-glycerol 3-phosphate + H2O => Glycerol 3-phosphate + H+ + Tetradecenoate (n-C14:1)  (periplasm)
   Genes: WP_014234243.1

107. Cardiolipin synthase (periplasmic, n-C16:0)
   2 Phosphatidylglycerol (dihexadecanoyl, n-C16:0) <=> Cardiolipin (tetrahexadecanoyl, n-C16:0) + Glycerol  (periplasm)
   Genes: WP_014231527.1 or WP_014233632.1

108. Cardiolipin hydrolase (periplasm, n-C16:0)
   Cardiolipin (tetrahexadecanoyl, n-C16:0) + H2O => H+ + 1,2-dihexadecanoyl-sn-glycerol 3-phosphate + Phosphatidylglycerol (dihexadecanoyl, n-C16:0)  (periplasm)

109. Phospholipase A2 (phosphatidate, n-C16:0) (periplasm), EC 3.1.1.4
   H2O + 1,2-dihexadecanoyl-sn-glycerol 3-phosphate => 1-hexadecanoyl-sn-glycerol 3-phosphate + H+ + Hexadecanoate (n-C16:0)  (periplasm)

110. Lysophospholipase L1 (2-acylglycerophosphotidate, n-C16:0) (periplasm), EC 3.1.1.5
   1-hexadecanoyl-sn-glycerol 3-phosphate + H2O => Glycerol 3-phosphate + H+ + Hexadecanoate (n-C16:0)  (periplasm)
   Genes: WP_014234243.1

111. Cardiolipin synthase (periplasmic, n-C16:1)
   2 Phosphatidylglycerol (dihexadec-9-enoyl, n-C16:1) <=> Cardiolipin (tetrahexadec-9-enoyl, n-C16:1) + Glycerol  (periplasm)
   Genes: WP_014231527.1 or WP_014233632.1

112. Cardiolipin hydrolase (periplasm, n-C16:1)
   Cardiolipin (tetrahexadec-9-enoyl, n-C16:1) + H2O => H+ + 1,2-dihexadec-9-enoyl-sn-glycerol 3-phosphate + Phosphatidylglycerol (dihexadec-9-enoyl, n-C16:1)  (periplasm)

113. Phosphatidate phosphatase (periplasmic, n-C16:1)
   H2O + 1,2-dihexadec-9-enoyl-sn-glycerol 3-phosphate => 1,2-Diacyl-sn-glycerol (dihexadec-9-enoyl, n-C16:1) + Phosphate  (periplasm)
   Genes: WP_024372613.1

114. Phospholipase A2 (phosphatidate, n-C16:1) (periplasm)
   H2O + 1,2-dihexadec-9-enoyl-sn-glycerol 3-phosphate => 1-hexadec-9-enoyl-sn-glycerol 3-phosphate + H+ + Hexadecenoate (n-C16:1)  (periplasm)

115. Lysophospholipase L1 (2-acylglycerophosphotidate, n-C16:1) (periplasm)
   1-hexadec-9-enoyl-sn-glycerol 3-phosphate + H2O => Glycerol 3-phosphate + H+ + Hexadecenoate (n-C16:1)  (periplasm)
   Genes: WP_014234243.1

116. Cardiolipin synthase (periplasmic, n-C18:0)
   2 Phosphatidylglycerol (dioctadecanoyl, n-C18:0) <=> Cardiolipin (tetraoctadecanoyl, n-C18:0) + Glycerol  (periplasm)
   Genes: WP_014231527.1 or WP_014233632.1

117. Cardiolipin hydrolase (periplasm, n-C18:0)
   Cardiolipin (tetraoctadecanoyl, n-C18:0) + H2O => H+ + 1,2-dioctadecanoyl-sn-glycerol 3-phosphate + Phosphatidylglycerol (dioctadecanoyl, n-C18:0)  (periplasm)

118. Phospholipase A2 (phosphatidate, n-C18:0) (periplasm), EC 3.1.1.4
   H2O + 1,2-dioctadecanoyl-sn-glycerol 3-phosphate => 1-octadecanoyl-sn-glycerol 3-phosphate + H+ + Octadecanoate (n-C18:0)  (periplasm)

119. Lysophospholipase L1 (2-acylglycerophosphotidate, n-C18:0) (periplasm), EC 3.1.1.5
   1-octadecanoyl-sn-glycerol 3-phosphate + H2O => Glycerol 3-phosphate + H+ + Octadecanoate (n-C18:0)  (periplasm)
   Genes: WP_014234243.1

120. Cardiolipin synthase (periplasmic, n-C18:1)
   2 Phosphatidylglycerol (dioctadec-11-enoyl, n-C18:1) <=> Cardiolipin (tetraoctadec-11-enoyl, n-C18:1) + Glycerol  (periplasm)
   Genes: WP_014231527.1 or WP_014233632.1

121. Cardiolipin hydrolase (periplasm, n-C18:1)
   Cardiolipin (tetraoctadec-11-enoyl, n-C18:1) + H2O => H+ + 1,2-dioctadec-11-enoyl-sn-glycerol 3-phosphate + Phosphatidylglycerol (dioctadec-11-enoyl, n-C18:1)  (periplasm)

122. Phosphatidate phosphatase (periplasmic, n-C18:1)
   H2O + 1,2-dioctadec-11-enoyl-sn-glycerol 3-phosphate => 1,2-Diacyl-sn-glycerol (dioctadec-11-enoyl, n-C18:1) + Phosphate  (periplasm)
   Genes: WP_024372613.1

123. Phospholipase A2 (phosphatidate, n-C18:1) (periplasm)
   H2O + 1,2-dioctadec-11-enoyl-sn-glycerol 3-phosphate => 1-octadec-11-enoyl-sn-glycerol 3-phosphate + H+ + Octadecenoate (n-C18:1)  (periplasm)

124. Lysophospholipase L1 (2-acylglycerophosphotidate, n-C18:1) (periplasm)
   1-octadec-11-enoyl-sn-glycerol 3-phosphate + H2O => Glycerol 3-phosphate + H+ + Octadecenoate (n-C18:1)  (periplasm)
   Genes: WP_014234243.1

125. Glycerophosphodiester phosphodiesterase (Glycerophosphoinositol), EC 3.1.4.44
   Sn-Glycero-3-phospho-1-inositol + H2O => Glycerol 3-phosphate + H+ + Myo-Inositol  (cytosol)
   Genes: WP_020334316.1 or WP_024373029.1

126. Glycerophosphodiester phosphodiesterase (Glycerophosphoinositol), EC 3.1.4.44
   Sn-Glycero-3-phospho-1-inositol + H2O => Glycerol 3-phosphate + H+ + Myo-Inositol  (periplasm)
   Genes: WP_020334316.1

127. Lysophospholipase L2 (2-acylglycerophosphoethanolamine, n-C16:0), EC 3.1.1.5
   2-Acyl-sn-glycero-3-phosphoethanolamine (n-C16:0) + H2O => Sn-Glycero-3-phosphoethanolamine + H+ + Hexadecanoate (n-C16:0)  (cytosol)
   Genes: WP_020334054.1

128. Glycerophosphodiester phosphodiesterase (Glycerophosphoethanolamine), EC 3.1.4.46
   Sn-Glycero-3-phosphoethanolamine + H2O => Ethanolamine + Glycerol 3-phosphate + H+  (cytosol)
   Genes: WP_020334316.1 or WP_024373029.1

129. Lysophospholipase L2 (2-acylglycerophosphoethanolamine, n-C16:1)
   2-Acyl-sn-glycero-3-phosphoethanolamine (n-C16:1) + H2O => Sn-Glycero-3-phosphoethanolamine + H+ + Hexadecenoate (n-C16:1)  (cytosol)
   Genes: WP_020334054.1

130. Lysophospholipase L2 (2-acylglycerophosphoethanolamine, n-C18:0), EC 3.1.1.5
   2-Acyl-sn-glycero-3-phosphoethanolamine (n-C18:0) + H2O => Sn-Glycero-3-phosphoethanolamine + H+ + Octadecanoate (n-C18:0)  (cytosol)
   Genes: WP_020334054.1

131. Phosphatidylglycerol phosphate phosphatase (periplasm, n-C14:0), EC 3.1.3.27
   H2O + Phosphatidylglycerophosphate (didodecanoyl, n-C12:0) => Phosphatidylglycerol (didodecanoyl, n-C12:0) + Phosphate  (periplasm)
   Genes: WP_020333702.1 or WP_024372613.1

132. Phosphatidylglycerol phosphate phosphatase (periplasm, n-C14:0)
   H2O + Phosphatidylglycerophosphate (ditetradecanoyl, n-C14:0) => Phosphatidylglycerol (ditetradecanoyl, n-C14:0) + Phosphate  (periplasm)
   Genes: WP_020333702.1 or WP_024372613.1

133. Phosphatidylglycerol phosphate phosphatase (periplasm, n-C14:1)
   H2O + Phosphatidylglycerophosphate (ditetradec-7-enoyl, n-C14:1) => Phosphatidylglycerol (ditetradec-7-enoyl, n-C14:1) + Phosphate  (periplasm)
   Genes: WP_020333702.1 or WP_024372613.1

134. Phosphatidylglycerol phosphate phosphatase (periplasm, n-C16:0), EC 3.1.3.27
   H2O + Phosphatidylglycerophosphate (dihexadecanoyl, n-C16:0) => Phosphatidylglycerol (dihexadecanoyl, n-C16:0) + Phosphate  (periplasm)
   Genes: WP_020333702.1 or WP_024372613.1

135. Phosphatidylglycerol phosphate phosphatase (periplasm, n-C16:1), EC 3.1.3.27
   H2O + Phosphatidylglycerophosphate (dihexadec-9-enoyl, n-C16:1) => Phosphatidylglycerol (dihexadec-9-enoyl, n-C16:1) + Phosphate  (periplasm)
   Genes: WP_020333702.1 or WP_024372613.1

136. Phosphatidylglycerol phosphate phosphatase (periplasm, n-C18:0), EC 3.1.3.27
   H2O + Phosphatidylglycerophosphate (dioctadecanoyl, n-C18:0) => Phosphatidylglycerol (dioctadecanoyl, n-C18:0) + Phosphate  (periplasm)
   Genes: WP_020333702.1 or WP_024372613.1

137. Phosphatidylglycerol phosphate phosphatase (periplasm, n-C18:1), EC 3.1.3.27
   H2O + Phosphatidylglycerophosphate (dioctadec-11-enoyl, n-C18:1) => Phosphatidylglycerol (dioctadec-11-enoyl, n-C18:1) + Phosphate  (periplasm)
   Genes: WP_020333702.1 or WP_024372613.1

138. Phospholipase A1 (phosphatidylethanolamine, n-C16:1) (periplasm)
   H2O + Phosphatidylethanolamine (dihexadec-9enoyl, n-C16:1) => 2-Acyl-sn-glycero-3-phosphoethanolamine (n-C16:1) + H+ + Hexadecenoate (n-C16:1)  (periplasm)

139. Phospholipase A2 (phosphatidylethanolamine, n-C12:0) (periplasm)
   H2O + Phosphatidylethanolamine (didodecanoyl, n-C12:0) => 1-Acyl-sn-glycero-3-phosphoethanolamine (n-C12:0) + Dodecanoate (n-C12:0) + H+  (periplasm)

140. Lysophospholipase L1 (2-acylglycerophosphoethanolamine, n-C12:0) (periplasm)
   1-Acyl-sn-glycero-3-phosphoethanolamine (n-C12:0) + H2O => Dodecanoate (n-C12:0) + Sn-Glycero-3-phosphoethanolamine + H+  (periplasm)
   Genes: WP_014234243.1

141. Glycerophosphodiester phosphodiesterase (Glycerophosphoethanolamine), EC 3.1.4.46
   Sn-Glycero-3-phosphoethanolamine + H2O => Ethanolamine + Glycerol 3-phosphate + H+  (periplasm)
   Genes: WP_020334316.1

142. Phospholipase A2 (phosphatidylethanolamine, n-C14:0) (periplasm)
   H2O + Phosphatidylethanolamine (ditetradecanoyl, n-C14:0) => 1-Acyl-sn-glycero-3-phosphoethanolamine (n-C14:0) + H+ + Tetradecanoate (n-C14:0)  (periplasm)

143. Lysophospholipase L1 (2-acylglycerophosphoethanolamine, n-C14:0) (periplasm)
   1-Acyl-sn-glycero-3-phosphoethanolamine (n-C14:0) + H2O => Sn-Glycero-3-phosphoethanolamine + H+ + Tetradecanoate (n-C14:0)  (periplasm)
   Genes: WP_014234243.1

144. Phospholipase A2 (phosphatidylethanolamine, n-C14:1) (periplasm)
   H2O + Phosphatidylethanolamine (ditetradec-7-enoyl, n-C14:1) => 1-Acyl-sn-glycero-3-phosphoethanolamine (n-C14:1) + H+ + Tetradecenoate (n-C14:1)  (periplasm)

145. Lysophospholipase L1 (2-acylglycerophosphoethanolamine, n-C14:1) (periplasm)
   1-Acyl-sn-glycero-3-phosphoethanolamine (n-C14:1) + H2O => Sn-Glycero-3-phosphoethanolamine + H+ + Tetradecenoate (n-C14:1)  (periplasm)
   Genes: WP_014234243.1

146. Phospholipase A2 (phosphatidylethanolamine, n-C16:0) (periplasm)
   H2O + Phosphatidylethanolamine (dihexadecanoyl, n-C16:0) => 1-Acyl-sn-glycero-3-phosphoethanolamine (n-C16:0) + H+ + Hexadecanoate (n-C16:0)  (periplasm)

147. Lysophospholipase L1 (2-acylglycerophosphoethanolamine, n-C16:0) (periplasm)
   1-Acyl-sn-glycero-3-phosphoethanolamine (n-C16:0) + H2O => Sn-Glycero-3-phosphoethanolamine + H+ + Hexadecanoate (n-C16:0)  (periplasm)
   Genes: WP_014234243.1

148. Phospholipase A2 (phosphatidylethanolamine, n-C18:0) (periplasm)
   H2O + Phosphatidylethanolamine (dioctadecanoyl, n-C18:0) => 1-Acyl-sn-glycero-3-phosphoethanolamine (n-C18:0) + H+ + Octadecanoate (n-C18:0)  (periplasm)

149. Lysophospholipase L1 (2-acylglycerophosphoethanolamine, n-C18:0) (periplasm)
   1-Acyl-sn-glycero-3-phosphoethanolamine (n-C18:0) + H2O => Sn-Glycero-3-phosphoethanolamine + H+ + Octadecanoate (n-C18:0)  (periplasm)
   Genes: WP_014234243.1

150. Phospholipase A2 (phosphatidylethanolamine, n-C18:1) (periplasm)
   H2O + Phosphatidylethanolamine (dioctadec-11-enoyl, n-C18:1) => 1-Acyl-sn-glycero-3-phosphoethanolamine (n-C18:1) + H+ + Octadecenoate (n-C18:1)  (periplasm)

151. Lysophospholipase L1 (2-acylglycerophosphoethanolamine, n-C18:1) (periplasm)
   1-Acyl-sn-glycero-3-phosphoethanolamine (n-C18:1) + H2O => Sn-Glycero-3-phosphoethanolamine + H+ + Octadecenoate (n-C18:1)  (periplasm)
   Genes: WP_014234243.1

Genes: WP_020336159.1, WP_020335644.1, WP_004406112.1, WP_014233066.1, WP_020335866.1, WP_014231913.1, WP_014231527.1, WP_014233632.1, WP_014230592.1, WP_024373059.1, WP_020334036.1, WP_014233865.1, WP_020336194.1, WP_020334316.1, WP_024373029.1, WP_014234243.1, WP_020334054.1, WP_024372613.1, WP_020333702.1, WP_014232394.1, WP_020336190.1, WP_020334021.1

Subsystem: Glycerophospholipid metabolism